Organism: Yamadazyma tenuis ATCC 10573. Proteins placed by automatic annotation (unreviewed entries).

Sub-pathway: D-ribose 5-phosphate from D-ribulose 5-phosphate (non-oxidative stage)
Step 1 of 1: ribose-5-phosphate isomerase (EC 5.3.1.6). Genes: CANTEDRAFT_106592 (G3B6X8)
  aldehydo-D-ribose 5-phosphate = D-ribulose 5-phosphate [RHEA:14657]

Sub-pathway: D-glyceraldehyde 3-phosphate and beta-D-fructose 6-phosphate from D-ribose 5-phosphate and D-xylulose 5-phosphate (non-oxidative stage)
Step 2 of 3: transaldolase (EC 2.2.1.2). Genes: CANTEDRAFT_114612 (G3B5W1)
  D-sedoheptulose 7-phosphate + D-glyceraldehyde 3-phosphate = D-erythrose 4-phosphate + beta-D-fructose 6-phosphate [RHEA:17053]

Sub-pathway: D-ribulose 5-phosphate from D-glucose 6-phosphate (oxidative stage)
Step 1 of 3: glucose-6-phosphate dehydrogenase (NADP(+)) (EC 1.1.1.49); glucose-6-phosphate dehydrogenase [NAD(P)(+)] (EC 1.1.1.363). Genes: CANTEDRAFT_115211 (G3B8L7)
  D-glucose 6-phosphate + NADP(+) = 6-phospho-D-glucono-1,5-lactone + NADPH + H(+) [RHEA:15841]
Step 3 of 3: phosphogluconate dehydrogenase (NADP(+)-dependent, decarboxylating) (EC 1.1.1.44). Genes: CANTEDRAFT_94812 (G3B9N9)
  6-phospho-D-gluconate + NADP(+) = D-ribulose 5-phosphate + CO2 + NADPH [RHEA:10116]

Sub-pathway: D-xylulose 5-phosphate from D-ribulose 5-phosphate (non-oxidative stage)
Step 1 of 1: ribulose-phosphate 3-epimerase (EC 5.1.3.1). Genes: CANTEDRAFT_113873 (G3B4Q3)
  D-ribulose 5-phosphate = D-xylulose 5-phosphate [RHEA:13677]

Pathway: pentose phosphate pathway (carbohydrate degradation) in Yamadazyma tenuis ATCC 10573.
